DTTP biosynthesis in Caballeronia temeraria

Class: Pyrimidine metabolism. Proteins placed by automatic annotation (unreviewed entries).

Member: thymidylate synthase (EC 2.1.1.45). Genes: thyA (AWB76_04262, A0A158BIE4)
  dUMP + (6R)-5,10-methylene-5,6,7,8-tetrahydrofolate = 7,8-dihydrofolate + dTMP [RHEA:12104]
